Histidine metabolism in Qiania dongpingensis
Subsystem of 2763669.3 (emmamglass/ProbioticsAndWomensHealth), a genome-scale metabolic model of Qiania dongpingensis. It holds 13 reactions and 15 genes.
The model file names no subsystems; reactions are grouped by the subsystem or pathway that their identifiers have in BiGG, VMH, KEGG or MetaCyc, so a group may be only a fragment of its pathway.
Gene identifiers with a prefix, such as rho:RHOM_07430, appear to be sequence matches in KEGG and can belong to other species.

1. Phosphoribosyladenosine Triphosphate:Pyrophosphate Phosphoribosyltransferase (rxn19213_c), EC 2.4.2.17
   ATP + PRPP => Phosphoribosyl-ATP + PPi + H+  (cytosol)
   Genes: rho:RHOM_07430 or anr:Ana3638_16125

2. Phosphoribosyl-Atp Pyrophosphatase (rxn19898_c), EC 3.6.1.31
   H2O + Phosphoribosyl-ATP => Phosphoribosyl-AMP + PPi + 2 H+  (cytosol)
   Genes: lacy:A4V08_34950 or vff:VITFI_CDS0187

3. 1-(5-phospho-D-ribosyl)-AMP 1,6-hydrolase (rxn30697_c), EC 3.5.4.19
   H2O + Phosphoribosyl-AMP <=> phosphoribosylformiminoaicar-phosphate  (cytosol)
   Genes: lacy:A4V08_34950 or vff:VITFI_CDS0187

4. 1-(5-Phosphoribosyl)-5-[(5-Phosphoribosylamino)Methylideneamino]Imidazole-4-Carboxamide Ketol-Isomerase (rxn20608_c), EC 5.3.1.16
   phosphoribosylformiminoaicar-phosphate <=> phosphoribulosylformimino-AICAR-phosphate  (cytosol)
   Genes: acel:acsn021_37920

5. GLUTAMIDOTRANS-RXN (rxn19830_c), EC 2.4.2.-, 4.1.3.-, 4.3.2.10
   L-Glutamine + phosphoribulosylformimino-AICAR-phosphate => D-erythro-imidazol-glycerol-phosphate + L-Glutamate + H+ + AICAR  (cytosol)
   Genes: rix:RO1_22350 or cbol:CGC65_21300

6. 5-Formiminotetrahydrofolate:L-glutamate N-formiminotransferase (rxn01641_c), EC 2.1.2.5
   5-Formiminotetrahydrofolate + L-Glutamate <=> N-Formimino-L-glutamate + Tetrahydrofolate  (cytosol)
   Genes: ttr:Tter_0694

7. 5-Amino-2-oxopentanoate:2-oxoglutarate aminotransferase (rxn38148_c), EC 2.6.1.9
   imidazole acetol-phosphate + L-Glutamate <=> L-histidinol-phosphate + 2-Oxoglutarate  (cytosol)
   Genes: rim:ROI_38050

8. HISTIDPHOS-RXN (rxn30698_c), EC 3.1.3.15
   H2O + L-histidinol-phosphate => Phosphate + L-Histidinol  (cytosol)
   Genes: byl:A4V09_03925 or paep:PA1S_22450

9. Histidinol dehydrogenase (rxn19896_c), EC 1.1.1.23
   L-Histidinol + NAD <=> NADH + H+ + L-Histidinal  (cytosol)
   Genes: rgn:RGna_03510

10. Histidinal dehydrogenase (rxn19892_c), EC 1.1.1.23
   L-Histidinal + H2O + NAD <=> L-Histidine + NADH + 2 H+  (cytosol)
   Genes: rgn:RGna_03510

11. D-erythro-1-(Imidazol-4-yl)glycerol 3-phosphate hydro-lyase (rxn30708_c), EC 4.2.1.19
   D-erythro-imidazol-glycerol-phosphate => H2O + imidazole acetol-phosphate  (cytosol)
   Genes: cbol:CGC65_14330

12. 4-imidazolone-5-propanoate amidohydrolase (rxn01642_c), EC 3.5.2.7
   4-Imidazolone-5-propanoate + H2O => N-Formimino-L-glutamate  (cytosol)
   Genes: abi:Aboo_1291

13. Imidazole acetaldehyde:NAD+ oxidoreductase (rxn32516_c), EC 1.2.1.3
   Imidazole acetaldehyde + H2O + NAD <=> 4-Imidazoleacetate + NADH + 2 H+  (cytosol)
   Genes: blau:DQQ01_10875